EMBL GEMs Streptomyces himastatinicus ATCC 53653: Carbohydrates and related molecules
Organism: Streptomyces himastatinicus ATCC 53653
17 reactions and 11 genes.
The model file names no subsystems; reactions are grouped by the subsystem or pathway that their identifiers have in BiGG, VMH, KEGG or MetaCyc, so a group may be only a fragment of its pathway.

reaction | equation | compartment | EC | gene rule | PMID
Alpha amylase | Starch -> Dextrin | extracellular space | 3.2.1.1 | WP_039942092.1 | -
Aldehyde dehydrogenase  propanal  NAD | H2O + NAD+ + Propanal -> 2 H+ + NADH + Propionate (n-C3:0) | cytosol | - | WP_009712460.1 or WP_009716853.1 | -
Aldehyde dehydrogenase  aminoacetaldehyde  NAD | H2O + NAD+ + Aminoacetaldehyde -> Glycine + H+ + NADH | cytosol | - | WP_009712460.1 or WP_009716853.1 | -
Aldehyde dehydrogenase  hexanal  NAD | H2O + NAD+ + Hexanal -> 2 H+ + Hexanoate (n-C6:0) + NADH | cytosol | 1.2.1.3, 1.2.1.36, 1.2.1.48 | WP_009712460.1 or WP_009716853.1 | -
Arabinose reductase | L-Arabinose + H+ + NADPH <-> NADP+ + L Arabinitol | cytosol | 1.1.1.2, 1.1.1.21 | WP_009715418.1 | -
Beta glucosidase  cellobiose | H2O + Cellobiose -> 2 D-Glucose | extracellular space | 3.2.1.21, 3.2.1.74 | WP_009717686.1 | -
Beta glucosidase  methyl alpha D glucoside | H2O + Alpha Methyl D glucoside -> D-Glucose + Methanol | extracellular space | 3.2.1.21 | WP_009717686.1 | -
Beta glucosidase | H2O + Beta Methylglucoside -> D-Glucose + Methanol | extracellular space | 3.2.1.21 | WP_009717686.1 | -
FORAMD | H2O + Formamide -> Formate + Ammonium | cytosol | 3.5.1.49 | WP_009720985.1 | -
Glyoxalate carboligase | 2 Glyoxylate + H+ -> CO2 + 2 Hydroxy 3 oxopropanoate | cytosol | 4.1.1.47 | WP_009714139.1 | -
2 hydroxy 3 oxopropionate reductase  NAD | (R)-Glycerate + NAD+ <-> H+ + NADH + 2 Hydroxy 3 oxopropanoate | cytosol | 1.1.1, 1.1.1.60 | - | -
Gluconokinase | ATP + D Gluconate -> 6-Phospho-D-gluconate + ADP + H+ | cytosol | 2.7.1.12 | - | -
Alpha N arabinofuranosidase | 3 H2O + Alpha L Arabinan -> 3 L-Arabinose | extracellular space | - | WP_009718212.1 | -
Methyl cis aconitase | 2-Methylcitrate <-> Methylisocitrate | cytosol | - | - | -
B phosphoglucomutase | Beta D glucose 6 phosphate <-> Beta D Glucose 1 phosphate | cytosol | 5.4.2.6 | - | -
Salicin 6 phosphate glucohydrolase | H2O + Salicin 6-phosphate -> D-Glucose 6-phosphate + 2 Hydroxymethyl phenol | cytosol | 3.2.1.86 | WP_009712996.1 or WP_009717890.1 | -
Tartrate decarboxylase | H+ + L-tartrate -> CO2 + (R)-Glycerate | cytosol | 4.1.1.73 | WP_009715631.1 | -

Genes: WP_039942092.1, WP_009712460.1, WP_009716853.1, WP_009715418.1, WP_009717686.1, WP_009720985.1, WP_009714139.1, WP_009718212.1, WP_009712996.1, WP_009717890.1, WP_009715631.1